Photosystem I in Gracilinema caldarium DSM 7334

Genome GCF_000219725.1 (Spirochaetota); 1 of 17 orthologous groups present.

- Ycf37, Photosystem I assembly protein Ycf37, contains TPR repeats (COG5714): SPICA_RS06690 (WP_013968772.1, 684 aa)
Not found in this genome: PsaA (COG5701), PsaB (COG5702), PsaC (COG5703), PsaD (COG5704), PsaE (COG5705), PsaF (COG5706), PsaI (COG5707), PsaJ (COG5708), PsaK (COG5709), PsaL (COG5710), PsaM (COG5711), Ycf4 (COG5712), Ycf3 (COG5713), Ycf33 (COG5715), LHCA5 (COG5743), PsaX (COG5745)
